(R)-pantothenate biosynthesis in Campylobacter hominis ATCC BAA-381

Class: Cofactor biosynthesis. Proteins placed by automatic annotation (unreviewed entries).

Sub-pathway: (R)-pantoate from 3-methyl-2-oxobutanoate
Step 1 of 2: 3-methyl-2-oxobutanoate hydroxymethyltransferase (EC 2.1.2.11). Genes: panB (CHAB381_0735, A7I1C3)
  (6R)-5,10-methylene-5,6,7,8-tetrahydrofolate + 3-methyl-2-oxobutanoate + H2O = 2-dehydropantoate + (6S)-5,6,7,8-tetrahydrofolate [RHEA:11824]
